Taurine and hypotaurine metabolism - Neisseria dentiae
KEGG pathway ndn00430
Organism: Neisseria dentiae (Prokaryotes > Bacteria > Betaproteobacteria > Neisseria)
Projected from a reference pathway through KEGG orthologs, so not all of it need apply to this organism.
Class: Metabolism > Metabolism of other amino acids

Phosphate acetyltransferase-acetate kinase pathway, acetyl-CoA => acetate (module M00579, complete in this genome)
1) Acetyl-CoA <=> Acetyl phosphate. Acetyl-CoA + Orthophosphate <=> CoA + Acetyl phosphate (R00230, EC 2.3.1.8). Catalysed by phosphate acetyltransferase: pta (H3L92_09975).
2) Acetyl phosphate <=> Acetate. ATP + Acetate <=> ADP + Acetyl phosphate (R00315, EC 2.7.2.1). Catalysed by acetate kinase: H3L92_02645, H3L92_05180.

Further reactions
  Taurine => 5-L-Glutamyl-taurine. (5-L-Glutamyl)-peptide + Taurine <=> Peptide + 5-L-Glutamyl-taurine (R01687, EC 2.3.2.2). Catalysed by gamma-glutamyltranspeptidase / glutathione hydrolase: ggt (H3L92_11400).

Modules complete in this genome
  Phosphate acetyltransferase-acetate kinase pathway, acetyl-CoA => acetate (M00579)
